# Lipid metabolism > sphingolipid biosynthesis > serine C-palmitoyltransferase complex > small regulatory subunit ssSPT

Organism: Oryza alta
Source: MapMan bin assignment (PLAZA 5.0)

Genes assigned to this bin (3):
- GWHGAZTO043578
- GWHGAZTO043586
- GWHGAZTO080162

Identifier: 5.4.1.3
Parent bin: Lipid metabolism > sphingolipid biosynthesis > serine C-palmitoyltransferase complex
